Arginine biosynthesis - Mycobacterium tuberculosis H37Rv
KEGG pathway mtu00220
Organism: Mycobacterium tuberculosis H37Rv (Prokaryotes > Bacteria > Actinomycetota > Mycobacterium)
Derived from the reference map by orthology, which does not show that the pathway is active here.
Class: Metabolism > Amino acid metabolism

[Ornithine-ammonia cycle (module M00978, complete in this genome)]
1. Ammonia => L-Glutamine. ATP + L-Glutamate + Ammonia <=> ADP + Orthophosphate + L-Glutamine (R00253, EC 6.3.1.2). Catalysed by glutamine synthetase: glnA3 (Rv1878), glnA1 (Rv2220), glnA2 (Rv2222c), glnA4 (Rv2860c).
2. L-Glutamine => Carbamoyl phosphate. 2 ATP + L-Glutamine + HCO3- + H2O <=> 2 ADP + Orthophosphate + L-Glutamate + Carbamoyl phosphate (R00575, EC 6.3.5.5). Catalysed by carbamoyl-phosphate synthase large subunit: carB (Rv1384); carbamoyl-phosphate synthase small subunit: carA (Rv1383).
3. Carbamoyl phosphate => L-Citrulline. Carbamoyl phosphate + L-Ornithine <=> Orthophosphate + L-Citrulline (R01398, EC 2.1.3.3). Catalysed by ornithine carbamoyltransferase: argF (Rv1656).
4. L-Citrulline => N-(L-Arginino)succinate. ATP + L-Citrulline + L-Aspartate <=> AMP + Diphosphate + N-(L-Arginino)succinate (R01954, EC 6.3.4.5). Catalysed by argininosuccinate synthase: argG (Rv1658).
5. N-(L-Arginino)succinate => L-Arginine. N-(L-Arginino)succinate <=> Fumarate + L-Arginine (R01086, EC 4.3.2.1). Catalysed by argininosuccinate lyase: argH (Rv1659).
6. L-Arginine => CO2 + Ammonia. L-Arginine + 2 H2O <=> L-Ornithine + CO2 + 2 Ammonia (R13308, EC 3.5.3.27). Catalysed by arginine dihydrolase: Rv2323c.

[Ornithine biosynthesis, glutamate => ornithine (module M00028, complete in this genome)]
1. L-Glutamate => N-Acetyl-L-glutamate. Acetyl-CoA + L-Glutamate <=> CoA + N-Acetyl-L-glutamate (R00259, EC 2.3.1.1). Catalysed by amino-acid N-acetyltransferase: argA (Rv2747); glutamate N-acetyltransferase / amino-acid N-acetyltransferase: argJ (Rv1653); N-acetylglutamate synthase: Rv0428c.
2. N-Acetyl-L-glutamate => N-Acetyl-L-glutamate 5-phosphate. ATP + N-Acetyl-L-glutamate <=> ADP + N-Acetyl-L-glutamate 5-phosphate (R02649, EC 2.7.2.8). Catalysed by acetylglutamate kinase: argB (Rv1654).
3. N-Acetyl-L-glutamate 5-phosphate => N-Acetyl-L-glutamate 5-semialdehyde. N-Acetyl-L-glutamate 5-semialdehyde + Orthophosphate + NADP+ <=> N-Acetyl-L-glutamate 5-phosphate + NADPH + H+ (R03443, EC 1.2.1.38). Catalysed by N-acetyl-gamma-glutamyl-phosphate reductase: argC (Rv1652).
4. N-Acetyl-L-glutamate 5-semialdehyde => N-Acetylornithine. N-Acetylornithine + 2-Oxoglutarate <=> N-Acetyl-L-glutamate 5-semialdehyde + L-Glutamate (R02283, EC 2.6.1.11). Catalysed by acetylornithine/N-succinyldiaminopimelate aminotransferase: argD (Rv1655).
5. N-Acetylornithine <=> L-Ornithine. N-Acetylornithine + L-Glutamate <=> L-Ornithine + N-Acetyl-L-glutamate (R02282, EC 2.3.1.35). Catalysed by glutamate N-acetyltransferase / amino-acid N-acetyltransferase: argJ.

[Further reactions]
- L-Glutamate <=> Ammonia. L-Glutamate + NAD+ + H2O <=> 2-Oxoglutarate + Ammonia + NADH + H+ (R00243, EC 1.4.1.2). Catalysed by glutamate dehydrogenase: gdh (Rv2476c).
- L-Arginine <=> L-Citrulline. L-Arginine + H2O <=> L-Citrulline + Ammonia (R00552, EC 3.5.3.6). Catalysed by arginine deiminase: arcA (Rv1001).
- L-Glutamine => Ammonia. L-Glutamine + H2O <=> L-Glutamate + Ammonia (R00256, EC 3.5.1.2, 6.3.5.5). Catalysed by carbamoyl-phosphate synthase large subunit: carB; carbamoyl-phosphate synthase small subunit: carA; phosphoribosylformylglycinamidine synthase subunit PurQ / glutaminase: purQ (Rv0788).
- Urea => Ammonia + HCO3-. Urea + 2 H2O <=> HCO3- + 2 Ammonia (R13420, EC 3.5.1.5). Catalysed by urease subunit alpha: ureC (Rv1850); urease subunit beta: ureB (Rv1849); urease subunit gamma: ureA (Rv1848).
- 2-Oxoglutarate => L-Glutamate. L-Alanine + 2-Oxoglutarate <=> Pyruvate + L-Glutamate (R00258, EC 2.6.1.2). Catalysed by alanine-synthesizing transaminase: aspC (Rv0337c).

[Compounds on the reference map, across all species]
CO2; Ammonia; L-Glutamate; 2-Oxoglutarate; L-Aspartate; L-Arginine; L-Glutamine; L-Ornithine; Urea; Fumarate; Carbamoyl phosphate; HCO3-; L-Citrulline; N-Acetylornithine; N-Acetyl-L-glutamate; Urea-1-carboxylate; N-Acetyl-L-glutamate 5-semialdehyde; N-(L-Arginino)succinate; N-Acetyl-L-glutamate 5-phosphate; N-Acetyl-L-citrulline; LysW-L-glutamate; LysW-L-glutamyl 5-phosphate; LysW-L-glutamate 5-semialdehyde; LysW-L-ornithine

[Modules complete in this genome]
- Ornithine biosynthesis, glutamate => ornithine (M00028)
- Arginine biosynthesis, ornithine => arginine (M00844)
- Ornithine-ammonia cycle (M00978)

[Related pathways]
- Citrate cycle (TCA cycle); Pyrimidine metabolism; Alanine, aspartate and glutamate metabolism; Arginine and proline metabolism; D-Amino acid metabolism; Nitrogen metabolism
